# mRNA surveillance pathway - Dermacentor albipictus (winter tick)
KEGG pathway dalb03015
Organism: Dermacentor albipictus (winter tick) (Eukaryotes > Animals > other Arthropods > Chelicerates)
The steps and any description are KEGG's general ones. This genome's genes are matched to them by orthology.
Class: Genetic Information Processing > Translation

Interactions and regulation (reference wiring, genes placed by orthology):
  Key: -> activation, -| inhibition, => induced expression, =| repressed expression, --- binding, -+- dissociation, ..> indirect effect, -/- lost interaction, ... state change.
  Cbp80 --- Cbp20; Upf1
  the complex of Fip1 + Cpsf73 + Cpsf100 + Cpsf160 + 135903603 [CPSF4] --- the complex of 139053001 [PFS2]/139055839 [PFS2] + Wdr82 + 139047692 [PPP1C]/139055920 [PPP1C] + Ssu72
  135915672 [NXF] --- Nxt1
  Sym --- the complex of CstF50 + CstF64 + su(f)
  135903397 [MSI]/135917758 [MSI] --- 135896364 [PABPC]/139047508 [PABPC]
  eRF1 --- the complex of Upf1 + Upf2
  the complex of Upf1 + Upf2 --- eRF3
  eRF3 --- 135896364 [PABPC]/139047508 [PABPC]
  nonC --- mts group (mts, tws, wrd, Pp2A-29B, 135898120 [PPP2R3], 135902569 [PPP2R3], 135908200 [PPP2R3], 135910159 [PPP2R3], 135912252 [PPP2R5]); 135918210 [SMG7]
  nonC -> Upf1 (phosphorylation, binding/association)
  135918210 [SMG7] --- Smg5; Upf1
  Smg5 --- Upf1
  mts group --- Smg5; 139056119 [SMG6]
  139056119 [SMG6] --- Upf1
  HBS1 --- pelo

Genes:
  Cbp80 (135911316): (RefSeq) nuclear cap-binding protein subunit 1 [K12882]
  Cbp20 (135906502): (RefSeq) nuclear cap-binding protein subunit 2 [K12883]
  tsu (135909608): (RefSeq) RNA-binding protein 8A [K12876]
  mago (135916164): (RefSeq) protein mago nashi homolog [K12877]
  139047659: eukaryotic initiation factor 4A-III [K13025; EC 5.6.2.7]
  Bin1 (135918647): (RefSeq) histone deacetylase complex subunit SAP18 [K14324]
  Pnn (139047773): (RefSeq) pinin [K13114]
  135920095: RNA-binding protein with serine-rich domain 1-B-like isoform X1 [K14325]
  135918931: THO complex subunit 4-like [K12881]
  Dbp80 (135898483): (RefSeq) DEAD-box helicase Dbp80 [K18655; EC 5.6.2.7]
  Gle1 (139056005): (RefSeq) mRNA export factor GLE1 [K18723]
  135915672: nuclear RNA export factor 1-like [K14284]
  Nxt1 (139053585): (RefSeq) NTF2-related export protein 1 [K14285]
  Hel25E (139060131): (RefSeq) spliceosome RNA helicase DDX39B isoform X1 [K12812; EC 5.6.2.7]
  Pym (135906956): (RefSeq) partner of Y14 and mago isoform X1 [K14294]
  mRNA-cap (135919476): (RefSeq) mRNA-capping enzyme [K13917; EC 2.7.7.50, 3.6.1.74]
  Rnmt (135915400): (RefSeq) mRNA cap guanine-N(7) methyltransferase [K00565; EC 2.1.1.56]
  135913120: TAR DNA-binding protein 43-like isoform X1 [K23600]
  Pabp2 (139048010): (RefSeq) polyadenylate-binding protein 2 [K14396]
  Cpsf5 (135896847): (RefSeq) cleavage and polyadenylation specificity factor subunit 5 isoform X1 [K14397]
  135919719: poly(A) polymerase beta-like isoform X1 [K14376; EC 2.7.7.19]
  cbc (135919353): (RefSeq) protein CLP1 homolog isoform X1 [K14399; EC 2.7.1.78]
  Cpsf160 (139054165): (RefSeq) cleavage and polyadenylation specificity factor subunit 1 [K14401]
  Cpsf100 (135917873): (RefSeq) cleavage and polyadenylation specificity factor subunit 2 [K14402]
  Cpsf73 (135898122): (RefSeq) cleavage and polyadenylation specificity factor subunit 3 [K14403; EC 3.1.27.-]
  135903603: cleavage and polyadenylation specificity factor subunit 4-like [K14404]
  Fip1 (139057543): (RefSeq) pre-mRNA 3'-end-processing factor FIP1 isoform X1 [K14405]
  139053001: pre-mRNA 3' end processing protein WDR33-like [K15542]
  139055839: pre-mRNA 3' end processing protein WDR33-like [K15542]
  Wdr82 (135898294): (RefSeq) WD repeat-containing protein 82 [K14962]
  139047692: serine/threonine-protein phosphatase PP1-beta catalytic subunit [K06269; EC 3.1.3.16]
  139055920: serine/threonine-protein phosphatase alpha-2 isoform [K06269; EC 3.1.3.16]
  Ssu72 (139055866): (RefSeq) RNA polymerase II subunit [K15544; EC 3.1.3.16]
  CstF50 (139056194): (RefSeq) cleavage stimulation factor subunit 1 isoform X1 [K14406]
  CstF64 (135906289): (RefSeq) cleavage stimulation factor subunit 2 isoform X1 [K14407]
  su(f) (135899552): (RefSeq) cleavage stimulation factor subunit 3 isoform X1 [K14408]
  Sym (135914363): (RefSeq) symplekin isoform X1 [K06100]
  135903397: RNA-binding protein Musashi homolog Rbp6-like isoform X3 [K14411]
  135917758: heterogeneous nuclear ribonucleoprotein 27C-like [K14411]
  135896364: polyadenylate-binding protein 1-like [K13126]
  139047508: polyadenylate-binding protein 1-like [K13126]
  eRF1 (135907911): (RefSeq) eukaryotic peptide chain release factor subunit 1 [K03265]
  eRF3 (135900762): (RefSeq) eukaryotic peptide chain release factor GTP-binding subunit ERF3A isoform X1 [K03267]
  Upf1 (135898552): (RefSeq) regulator of nonsense transcripts 1 [K14326; EC 5.6.2.5, 5.6.2.3]
  Upf2 (135906352): (RefSeq) regulator of nonsense transcripts 2 isoform X1 [K14327]
  nonC (135921595): (RefSeq) serine/threonine-protein kinase SMG1 isoform X1 [K08873; EC 2.7.11.1]
  135918210: nonsense-mediated mRNA decay factor SMG7-like isoform X1 [K14409]
  Smg5 (135898524): (RefSeq) nonsense-mediated mRNA decay factor SMG5 isoform X1 [K11125]
  139056119: telomerase-binding protein EST1A-like [K11124; EC 3.1.-.-]
  mts (135918199): (RefSeq) serine/threonine-protein phosphatase 2A catalytic subunit beta isoform isoform X1 [K04382; EC 3.1.3.16]
  Pp2A-29B (135903780): (RefSeq) serine/threonine-protein phosphatase 2A 65 kDa regulatory subunit [K03456]
  tws (135907921): (RefSeq) serine/threonine-protein phosphatase 2A 55 kDa regulatory subunit [K04354]
  135898120: serine/threonine-protein phosphatase 2A regulatory subunit B'' subunit alpha-like [K11583]
  135902569: serine/threonine-protein phosphatase 2A regulatory subunit B'' subunit beta-like isoform X1 [K11583]
  135908200: platelet binding protein GspB isoform X3 [K11583]
  135910159: serine/threonine-protein phosphatase 2A regulatory subunit B'' subunit gamma-like [K11583]
  135912252: serine/threonine-protein phosphatase 2A 56 kDa regulatory subunit epsilon isoform-like isoform X4 [K11584]
  wrd (139050554): (RefSeq) serine/threonine-protein phosphatase 2A 56 kDa regulatory subunit gamma isoform isoform X1 [K11584]
  HBS1 (135895738): (RefSeq) uncharacterized protein HBS1 isoform X1 [K14416]
  pelo (135919761): (RefSeq) protein pelota [K06965]
